NAD biosynthesis in Limihaloglobus sulfuriphilus SM-Chi-D1

Genome GCF_001999965.1 (Planctomycetota); 6 of 9 orthologous groups present.

- NadB, Aspartate oxidase (COG0029; EC 1.4.3.16): SMSP2_RS04930 (WP_146682893.1, 534 aa)
  L-aspartate + O2 = iminosuccinate + H2O2
- NadA, Quinolinate synthase (COG0379; EC 2.5.1.72): SMSP2_RS13430 (WP_146684549.1, 309 aa)
  iminosuccinate + dihydroxyacetone phosphate = quinolinate + phosphate + 2 H2O + H(+)
- NadC, Nicotinate-nucleotide pyrophosphorylase (COG0157; EC 2.4.2.19): SMSP2_RS09380 (WP_146683697.1, 291 aa)
  nicotinate beta-D-ribonucleotide + CO2 + diphosphate = quinolinate + 5-phospho-alpha-D-ribose 1-diphosphate + 2 H(+)
- NadD, Nicotinate mononucleotide adenylyltransferase (COG1057; EC 2.7.7.18): SMSP2_RS07175 (WP_146683304.1, 204 aa)
  nicotinate beta-D-ribonucleotide + ATP + H(+) = deamido-NAD(+) + diphosphate
- NadE, NAD+ synthase (COG0171; EC 6.3.1.5): SMSP2_RS01805 (WP_146682322.1, 540 aa)
  deamido-NAD(+) + NH4(+) + ATP = AMP + diphosphate + NAD(+) + H(+)
- PncC, Nicotinamide mononucleotide deamidase (COG1546; EC 3.5.1.42): SMSP2_RS02245 (WP_146682402.1, 416 aa)
  beta-nicotinamide D-ribonucleotide + H2O = nicotinate beta-D-ribonucleotide + NH4(+)
Not found in this genome: PncB (COG1488), NadR (COG1056), NadR3 (COG3172)
